Organism: Gorilla gorilla gorilla. Proteins placed by automatic annotation (unreviewed entries).

Sub-pathway: tetrahydrobiopterin from 7,8-dihydroneopterin triphosphate
Step 1 of 3: 6-pyruvoyltetrahydropterin synthase (EC 4.2.3.12). Genes: PTS (A0A2I2YV86)
  7,8-dihydroneopterin 3'-triphosphate = 6-pyruvoyl-5,6,7,8-tetrahydropterin + triphosphate + H(+) [RHEA:22048]

Not placed at a step:
Other members. Genes: PTS (G3R715)

Pathway: tetrahydrobiopterin biosynthesis (cofactor biosynthesis) in Gorilla gorilla gorilla.
